L-tryptophan biosynthesis in Priestia aryabhattai

Class: Amino-acid biosynthesis. Proteins placed by automatic annotation (unreviewed entries).

Sub-pathway: L-tryptophan from chorismate
Step 1 of 5: anthranilate synthase (EC 4.1.3.27). Genes: trpE (HNP21_003697, A0A7W3NCR4)
  chorismate + L-glutamine = anthranilate + pyruvate + L-glutamate + H(+) [RHEA:21732]
Step 2 of 5: anthranilate phosphoribosyltransferase (EC 2.4.2.18). Genes: trpD (HNP21_003698, A0A7W3NCT7)
  N-(5-phospho-beta-D-ribosyl)anthranilate + diphosphate = 5-phospho-alpha-D-ribose 1-diphosphate + anthranilate [RHEA:11768]
Step 3 of 5: phosphoribosylanthranilate isomerase (EC 5.3.1.24). Genes: trpF (HNP21_003700, A0A7W3NCT2)
  N-(5-phospho-beta-D-ribosyl)anthranilate = 1-(2-carboxyphenylamino)-1-deoxy-D-ribulose 5-phosphate [RHEA:21540]
Step 4 of 5: indole-3-glycerol-phosphate synthase (EC 4.1.1.48). Genes: trpC (HNP21_003699, A0A7W3NCQ6)
  1-(2-carboxyphenylamino)-1-deoxy-D-ribulose 5-phosphate + H(+) = (1S,2R)-1-C-(indol-3-yl)glycerol 3-phosphate + CO2 + H2O [RHEA:23476]
Step 5 of 5: tryptophan synthase (EC 4.2.1.20). Genes: trpB (HNP21_003701, A0A7W3RFQ6), trpA (HNP21_003702, A0A7W3RG71)
  (1S,2R)-1-C-(indol-3-yl)glycerol 3-phosphate + L-serine = D-glyceraldehyde 3-phosphate + L-tryptophan + H2O [RHEA:10532]
